2-deoxy-D-ribose 1-phosphate degradation in Aeromicrobium marinum DSM 15272

Class: Carbohydrate degradation. Proteins placed by automatic annotation (unreviewed entries).

Sub-pathway: D-glyceraldehyde 3-phosphate and acetaldehyde from 2-deoxy-alpha-D-ribose 1-phosphate
Step 2 of 2: deoxyribose-phosphate aldolase (EC 4.1.2.4). Genes: deoC (HMPREF0063_11455, E2SBP6)
  2-deoxy-D-ribose 5-phosphate = D-glyceraldehyde 3-phosphate + acetaldehyde [RHEA:12821]
